Carbohydrate-active enzymes of one genome, by CAZy family (locus or protein name [GenBank protein]).
Glycoside Hydrolases (GH) in 28 proteins; GlycosylTransferases (GT) in 28 proteins; Carbohydrate Esterases (CE) in 2 proteins; Carbohydrate-Binding Modules (CBM) in 6 proteins

GH2 (1): O4445_10350 [WGZ34029.1]
GH3 (3): O4445_03350 (NagZ) [WGZ34944.1]; O4445_10355 [WGZ34030.1]; O4445_01810 (BglX) [WGZ34672.1]
GH5 (1): O4445_11825 (fragment) [WGZ34295.1]
GH5+CBM2 (1): O4445_10475 [WGZ34053.1]
GH5+CBM63 (1): O4445_10500 [WGZ34057.1]
GH6+CBM2 (1): O4445_08465 [WGZ35571.1]
GH18 (1): O4445_10340 [WGZ34027.1]
GH20 (1): O4445_10345 [WGZ34028.1]
GH23 (2): O4445_08070 [WGZ35566.1]; O4445_10070 [WGZ33980.1]
GH24 (6): O4445_10955 [WGZ34139.1]; O4445_07935 [WGZ33595.1]; O4445_02135 [WGZ34731.1]; O4445_03525 [WGZ34974.1]; O4445_04380 [WGZ35125.1]; O4445_05545 [WGZ35331.1]
GH25 (1): O4445_03230 [WGZ34921.1]
GH28 (2): O4445_02870 (fragment) [WGZ34857.1]; O4445_02875 (fragment) [WGZ34858.1]
GH29 (1): O4445_00415 [WGZ34432.1]
GH35 (1): O4445_10380 [WGZ34035.1]
GH92 (1): O4445_10370 [WGZ34033.1]
GH103 (1): O4445_04120 (MltB) [WGZ35080.1]
GH125 (1): O4445_10365 [WGZ34032.1]
GH144 (1): O4445_02970 [WGZ34877.1]
GHnc (1): O4445_04115 [WGZ35079.1]
GT2 (7): O4445_06455 [WGZ33327.1]; O4445_03680 [WGZ35000.1]; O4445_04695 [WGZ35527.1]; O4445_04700 [WGZ35182.1]; O4445_04645 (MdoH) [WGZ35174.1]; O4445_02525 [WGZ34800.1]; O4445_00740 [WGZ34489.1]
GT4 (4): O4445_07350 [WGZ33486.1]; O4445_03315 [WGZ34937.1]; O4445_10210 [WGZ34005.1]; O4445_00395 [WGZ34429.1]
GT4+GT4 (2): O4445_10170 [WGZ33998.1]; O4445_02505 [WGZ34796.1]
GT9 (1): O4445_04240 [WGZ35102.1]
GT19 (1): O4445_09530 (LpxB) [WGZ33881.1]
GT26 (1): O4445_03330 [WGZ34940.1]
GT28 (1): O4445_10550 (MurG) [WGZ34067.1]
GT30 (1): O4445_00410 (WaaA) [WGZ35464.1]
GT51 (4): O4445_04745 (MtgA) [WGZ35190.1]; O4445_03845 (PbpC) [WGZ35030.1]; O4445_10185 (MrcB) [WGZ34001.1]; O4445_01510 [WGZ34618.1]
GT70 (1): O4445_03325 [WGZ34939.1]
GT119 (2): O4445_10555 (FtsW) [WGZ34068.1]; O4445_08265 (RodA) [WGZ33657.1]
GT121 (2): O4445_06460 [WGZ33328.1]; O4445_00400 [WGZ34430.1]
GTnc (1): O4445_10180 [WGZ34000.1]
CE9 (1): O4445_07370 (NagA) [WGZ33490.1]
CE11 (1): O4445_10520 (LpxC) [WGZ34061.1]
CBM32 (1): O4445_02990 [WGZ35502.1]
CBM50 (2): O4445_10305 [WGZ34022.1]; O4445_09995 [WGZ33965.1]

The entry described above is Xylella fastidiosa subsp. pauca AM2-Angelina.